Protein translocation > plasmodesmata intercellular trafficking > regulatory protein (MPB2C)
Olea europaea, MapMan bin assignment (PLAZA 5.0)

Identifier: 23.6.2
Parent bin: Protein translocation > plasmodesmata intercellular trafficking

Genes assigned to this bin (2):
- Oeu014427.1
- Oeu014549.1
